MapMan bin: RNA processing > organelle machinery > RNA modification > C-to-U RNA editing > PPR-type RNA editing factor activities > RNA editing factor (MEF9)
Species: Lupinus albus
Database: MapMan bin assignment (PLAZA 5.0)
Identifier: 16.11.3.3.4.7
Parent bin: RNA processing > organelle machinery > RNA modification > C-to-U RNA editing > PPR-type RNA editing factor activities

Genes assigned to this bin (1):
- Lalb_Chr07g0189211
